Organism: Utricularia gibba
Source: MapMan bin assignment (PLAZA 5.0)

Genes assigned to this bin (2):
- unitig_52.g17181
- unitig_62.g23661

MapMan bin: Protein homeostasis > ubiquitin-proteasome system > ubiquitin-fold protein conjugation > Cullin-based ubiquitylation complexes > CUL4-DDB1 E3 ubiquitin ligase complexes > substrate adaptor activities > substrate adaptor (ABD1)
Identifier: 19.2.2.8.3.4.2
Parent bin: Protein homeostasis > ubiquitin-proteasome system > ubiquitin-fold protein conjugation > Cullin-based ubiquitylation complexes > CUL4-DDB1 E3 ubiquitin ligase complexes > substrate adaptor activities
